L-methionine biosynthesis via salvage pathway in Labilibaculum antarcticum

Class: Amino-acid biosynthesis. Proteins placed by automatic annotation (unreviewed entries).

Sub-pathway: S-methyl-5-thio-alpha-D-ribose 1-phosphate from S-methyl-5'-thioadenosine (hydrolase route)
Step 1 of 2: adenosylhomocysteine nucleosidase (EC 3.2.2.9); methylthioadenosine nucleosidase (EC 3.2.2.16). Genes: mtnN (ALGA_3797, A0A1Y1CNR9)
  S-methyl-5'-thioadenosine + H2O = 5-(methylsulfanyl)-D-ribose + adenine [RHEA:13617]
  S-adenosyl-L-homocysteine + H2O = S-(5-deoxy-D-ribos-5-yl)-L-homocysteine + adenine [RHEA:17805]
  5'-deoxyadenosine + H2O = 5-deoxy-D-ribose + adenine [RHEA:29859]
